# External stimuli response > toxic compounds > arsenic > glutathione-mediated detoxification

Organism: Oryza sativa Japonica Group
Source: MapMan bin assignment (MapMan store resource 541)

External stimuli response > toxic compounds > arsenic > glutathione-mediated detoxification > phytochelatin synthase (PCS) (2):
- LOC4339838 (glutathione gamma-glutamylcysteinyltransferase 1)
- LOC4338799 (glutathione gamma-glutamylcysteinyltransferase 1)

External stimuli response > toxic compounds > arsenic > glutathione-mediated detoxification > class lambda glutathione S-transferase (3):
- LOC4332456 (protein IN2-1 homolog A)
- LOC4332455 (protein IN2-1 homolog B-like)
- LOC_Os03g17460

Identifier: 26.7.2.3
Parent bin: External stimuli response > toxic compounds > arsenic
Child terms with annotated genes: External stimuli response > toxic compounds > arsenic > glutathione-mediated detoxification > phytochelatin synthase (PCS) (2); External stimuli response > toxic compounds > arsenic > glutathione-mediated detoxification > class lambda glutathione S-transferase (3)
